Polypeptide chain elongation in Mesorhizobium plurifarium

Class: Protein biosynthesis. Proteins placed by automatic annotation (unreviewed entries).

Other members. Genes: efp (MPL3356_320037, A0A090DUI3), efp (MPL3356_40337, A0A090E1U0)
